Lipoprotein biosynthesis (signal peptide cleavage) in Devosia limi DSM 17137

Class: Protein modification. Proteins placed by automatic annotation (unreviewed entries).

Other members. Genes: lspA (VW29_09825, A0A0F5LQP2), lspA (VW29_04725, A0A0F5LUL8)
